Regulon: Brast03G092400 targets (part 3 of 3)
Species: Brachypodium stacei
Database: PlantRegMap
Method: promoter scan with the factor's binding motif, no further support

Genes with the motif in their promoter, continued:
Brast01G148000, Brast08G147700, Brast07G088700, Brast03G235800, Brast04G311400, Brast05G124100, Brast08G240400, Brast02G049600, Brast06G112400, Brast06G134700, Brast06G138900, Brast05G253400, Brast06G079700, Brast07G069700, Brast07G167100, Brast03G156300, Brast06G201300, Brast01G064000, Brast02G053000, Brast01G191800, Brast09G009900, Brast03G182300, Brast04G246700, Brast05G268800, Brast03G225500,
Brast05G008700, Brast06G064300, Brast09G064200, Brast05G079700, Brast06G164900, Brast02G338300, Brast01G141500, Brast06G116200, Brast02G190700, Brast10G000500, Brast05G296700, Brast09G045200, Brast10G068900, Brast01G000400, Brast06G166900, Brast04G167600, Brast09G057500, Brast10G100600, Brast08G151900, Brast03G165600, Brast08G055400, Brast01G299200, Brast03G292100, Brast08G117500, Brast01G147100,
Brast04G229700, Brast09G105200, Brast06G039900, Brast02G024600, Brast03G015300, Brast04G000700, Brast01G057500, Brast02G368500, Brast02G013800, Brast02G363900, Brast09G127900, Brast08G025700, Brast10G160500, Brast02G284400, Brast01G250800, Brast06G015600, Brast01G374500, Brast06G117000, Brast04G021300, Brast08G136000, Brast08G217000, Brast06G027100, Brast02G232500, Brast05G302000, Brast07G100200,
Brast08G239300, Brast06G239400, Brast05G030100, Brast08G241400, Brast07G136800, Brast02G104500, Brast02G170700, Brast09G054800, Brast08G123100, Brast04G167500, Brast05G013700, Brast04G122100, Brast02G188100, Brast01G146000, Brast02G017400, Brast03G105300, Brast08G016800, Brast05G233200, Brast03G310900, Brast09G032500, Brast07G200600, Brast02G056200, Brast08G238800, Brast03G188900, Brast04G151200,
Brast07G012700, Brast07G118200, Brast01G045900, Brast04G146600, Brast02G345700, Brast09G141100, Brast04G338300, Brast02G134300, Brast01G296100, Brast03G133900, Brast01G138300, Brast04G337500, Brast01G255900, Brast01G404200, Brast03G232500, Brast04G007500, Brast02G002200, Brast04G131000, Brast01G136300, Brast02G246500, Brast07G103600, Brast01G295800, Brast03G116400, Brast07G104600, Brast02G203900,
Brast01G390700, Brast02G365200, Brast02G378300, Brast04G307400, Brast01G108700, Brast07G083600, Brast07G207700, Brast03G163100, Brast02G299800, Brast07G097600, Brast08G127200, Brast04G022500, Brast05G087600, Brast06G006500, Brast03G041300, Brast04G199100, Brast04G273500, Brast01G022100, Brast02G371600, Brast05G258300, Brast07G079000, Brast06G191400, Brast05G181300, Brast07G000600, Brast08G178800,
Brast01G315800, Brast08G024000, Brast01G108600, Brast05G214000, Brast07G154900, Brast09G072800, Brast04G246800, Brast01G345400, Brast07G037200, Brast03G160800, Brast08G058800, Brast08G211400, Brast05G042800, Brast03G052500, Brast06G218200, Brast03G243000, Brast06G047100, Brast09G014500, Brast03G236900, Brast02G395800, Brast04G120500, Brast04G197800, Brast07G004200, Brast03G228400, Brast02G130700,
Brast07G141400, Brast03G274200, Brast07G125800, Brast01G000100, Brast07G119300, Brast10G048100, Brast02G032400, Brast08G224700, Brast01G027700, Brast02G123700, Brast09G252100, Brast06G087100, Brast09G002800, Brast02G002300, Brast08G138700, Brast10G100200, Brast02G351700, Brast03G011400, Brast06G237500, Brast09G136600, Brast05G076500, Brast01G316500, Brast02G094900, Brast07G021700, Brast04G324600,
Brast01G361100, Brast07G170300, Brast04G037500, Brast03G275200, Brast02G095500, Brast10G194300, Brast02G394800, Brast10G017700, Brast07G011900, Brast04G241700, Brast05G251600, Brast09G011900, Brast10G144000, Brast07G020800, Brast09G198600, Brast01G368200, Brast08G010200, Brast05G114000, Brast02G164600, Brast08G082600, Brast04G276100, Brast01G047900, Brast05G248900, Brast04G260300, Brast04G260700,
Brast08G206000, Brast01G274100, Brast08G244700, Brast03G061400, Brast05G093500, Brast10G070600, Brast04G314700, Brast08G231200, Brast07G150600, Brast06G130800, Brast04G278200, Brast08G150700, Brast05G133900, Brast05G080300, Brast01G125600, Brast02G101000, Brast03G044600, Brast02G223100, Brast03G227500, Brast07G218500, Brast05G211500, Brast03G019400, Brast02G093800, Brast04G311900, Brast10G001100,
Brast07G044200, Brast05G220800, Brast05G047500, Brast03G293500, Brast07G245200, Brast10G068600, Brast05G292300, Brast01G186900, Brast01G265900, Brast01G098400, Brast09G060000, Brast05G026600, Brast01G339200, Brast05G137600, Brast03G168800, Brast08G019700, Brast06G111200, Brast04G062300, Brast10G175000, Brast02G024200, Brast06G177000, Brast10G026500, Brast02G322000, Brast04G074900, Brast01G400300,
Brast05G273500, Brast10G193500, Brast02G194500, Brast05G222800, Brast05G011000, Brast04G139200, Brast01G239200, Brast09G262700, Brast10G117300, Brast07G239100, Brast05G099500, Brast01G000500, Brast01G344100, Brast10G014600, Brast09G145300, Brast05G295800, Brast05G209900, Brast08G161500, Brast03G273500, Brast05G292800, Brast02G134200, Brast01G038300, Brast06G142000, Brast04G043700, Brast02G368600,
Brast02G008100, Brast02G007300, Brast03G000400, Brast06G158100, Brast07G131500, Brast09G155100, Brast07G111400, Brast03G083400, Brast04G206800, Brast09G047300, Brast06G082500, Brast07G068000, Brast07G143300, Brast04G009000, Brast08G023600, Brast02G374400, Brast05G085600, Brast09G051700, Brast09G199700, Brast05G141500, Brast06G088100, Brast05G101900, Brast08G187500, Brast02G135800, Brast08G173200,
Brast03G021800, Brast02G139400, Brast03G289200, Brast02G256600, Brast07G162200, Brast08G044900, Brast04G197300, Brast09G065700, Brast08G141400, Brast10G074900, Brast06G238400, Brast10G138300, Brast01G332300, Brast05G294900, Brast01G317700, Brast03G263500, Brast01G290600, Brast03G058100, Brast08G215100, Brast02G051200, Brast04G088000, Brast08G247100, Brast03G282400, Brast01G269800, Brast02G040200,
Brast04G325300, Brast09G209200, Brast02G146100, Brast01G070400, Brast05G286600, Brast08G052400, Brast01G242300, Brast04G154700, Brast02G219000, Brast08G124400, Brast05G300900, Brast10G031600, Brast03G248800, Brast09G113000, Brast03G285200, Brast01G192700, Brast03G143300, Brast05G097800, Brast05G106900, Brast02G113100, Brast03G056600, Brast03G138900, Brast02G170600, Brast06G021000, Brast09G268200,
Brast02G107900, Brast02G138400, Brast08G030900, Brast10G025400, Brast01G047300, Brast01G327000, Brast01G258600, Brast10G124000, Brast04G319800, Brast05G289900, Brast08G036700, Brast04G130900, Brast05G288900, Brast01G002700, Brast03G268400, Brast07G089200, Brast10G182700, Brast01G234300, Brast10G012100, Brast08G142100, Brast07G221800, Brast05G289600, Brast02G067700, Brast08G072700, Brast04G204500,
Brast09G158700, Brast09G050100, Brast10G015500, Brast04G282900, Brast04G323000, Brast01G381700, Brast02G348000, Brast08G058100, Brast03G122500, Brast09G009200, Brast05G056200, Brast05G063600, Brast05G189400, Brast10G081000, Brast04G224600, Brast02G278500, Brast09G057000, Brast01G270300, Brast03G295000, Brast02G027000, Brast07G131200, Brast04G305000, Brast07G235800, Brast05G245200, Brast02G309000,
Brast03G042900, Brast05G259500, Brast07G172000, Brast05G299200, Brast06G091000, Brast04G280300, Brast05G285100, Brast03G205800, Brast07G012400, Brast01G281500, Brast10G011800, Brast05G242800, Brast07G175300, Brast10G043300, Brast03G149000, Brast03G106500, Brast02G076600, Brast02G043300, Brast05G295500, Brast05G173100, Brast09G268400, Brast04G191700, Brast01G145500, Brast07G205800, Brast02G364700,
Brast01G220500, Brast04G315700, Brast07G235600, Brast07G044100, Brast08G069200, Brast08G023200, Brast05G285000, Brast09G142500, Brast05G242900, Brast03G298400, Brast05G031500, Brast09G044100, Brast07G018800, Brast07G114900, Brast09G150300, Brast03G126700, Brast10G047500, Brast04G342900, Brast04G236000, Brast01G405300, Brast07G087800, Brast06G226100, Brast02G387600, Brast06G132600, Brast03G014600,
Brast01G095200, Brast01G345500, Brast06G245500, Brast02G161200, Brast01G206400, Brast06G198100, Brast03G067300, Brast09G154200, Brast01G085200, Brast02G191200, Brast10G008000, Brast03G301200, Brast05G229300, Brast03G113700, Brast01G360700, Brast10G065000, Brast02G165500, Brast04G127000, Brast01G037700, Brast02G231500, Brast02G277700, Brast07G200800, Brast08G242400, Brast08G070900, Brast10G016700,
Brast02G265600, Brast09G257200, Brast02G005200, Brast08G121900, Brast10G052200, Brast02G048200, Brast02G015600, Brast05G050700, Brast01G394600, Brast08G074700, Brast09G170600, Brast05G068800, Brast08G146800, Brast03G131500, Brast08G099400, Brast07G000700, Brast02G023700, Brast05G207100, Brast02G009900, Brast10G174400, Brast07G189600, Brast06G070300, Brast08G091400, Brast07G121500, Brast04G000200,
Brast05G200000, Brast01G086600, Brast07G231200, Brast03G023500, Brast02G339400, Brast03G062900, Brast06G182000, Brast01G183900, Brast05G130800, Brast02G144900, Brast01G107500, Brast04G154400, Brast09G081900, Brast04G282700, Brast02G219300, Brast02G067200, Brast02G115400, Brast05G077400, Brast02G345200, Brast01G143600, Brast03G204800, Brast08G178200, Brast03G014400, Brast09G017100, Brast02G270200,
Brast08G151800, Brast05G164100, Brast05G224600, Brast07G243000, Brast09G172300, Brast05G068700, Brast10G034200, Brast02G222700, Brast06G047200, Brast05G012400, Brast06G050100, Brast04G247900, Brast10G066100, Brast08G001800, Brast02G317300, Brast07G183600, Brast06G051200, Brast06G035100, Brast01G321500, Brast07G099200, Brast09G029700, Brast04G124600, Brast02G053500, Brast04G330600, Brast01G320900,
Brast07G097400, Brast09G116700, Brast05G249600, Brast01G409600, Brast09G205000, Brast05G196400, Brast07G243900, Brast02G039500, Brast01G281600, Brast03G150800, Brast07G013400, Brast05G016500, Brast06G041400, Brast02G311100, Brast02G204800, Brast03G223800, Brast02G000500, Brast03G271900, Brast02G199200, Brast05G065100, Brast04G151700, Brast01G222400, Brast01G128400, Brast08G087200, Brast01G245600,
Brast04G256600, Brast08G112500, Brast04G105400, Brast05G141900, Brast09G233800, Brast04G096100, Brast08G045300, Brast07G019200, Brast02G038800, Brast02G388300, Brast06G025000, Brast01G364200, Brast02G006200, Brast04G328900, Brast07G121100, Brast08G143800, Brast05G249300, Brast05G260000, Brast07G165100, Brast02G043800, Brast03G119900, Brast08G099500, Brast04G002700, Brast01G325400, Brast10G071700,
Brast07G116000, Brast08G248000, Brast06G188200, Brast02G008400, Brast03G071900, Brast01G256400, Brast04G304200, Brast03G019300, Brast01G091400, Brast07G233100, Brast02G294800, Brast05G299000, Brast04G240100, Brast04G305300, Brast02G248100, Brast03G297600, Brast09G004700, Brast08G020400, Brast01G003300, Brast03G019600, Brast08G022600, Brast01G188300, Brast04G222700, Brast03G217400, Brast07G113700,
Brast03G075100, Brast03G282100, Brast02G154300, Brast02G325400, Brast10G018600, Brast01G305700, Brast06G230900, Brast06G188500, Brast01G173000, Brast07G068700, Brast07G245500, Brast06G125200, Brast02G132200, Brast06G209400, Brast07G144100, Brast05G076000, Brast08G248600, Brast04G185700, Brast09G154500, Brast03G207700, Brast01G010400, Brast09G266100, Brast02G154000, Brast06G229500, Brast09G176200,
Brast08G189100, Brast10G060200, Brast07G238400, Brast02G360300, Brast04G154600, Brast01G011500, Brast06G140300, Brast06G041600, Brast01G383500, Brast09G001900, Brast01G375100, Brast05G246100, Brast02G029100, Brast08G146100, Brast02G174400, Brast06G193400, Brast05G012600, Brast05G116200, Brast08G237200, Brast09G269400, Brast02G230400, Brast08G116700, Brast08G115700, Brast07G224900, Brast05G092500,
Brast01G309200, Brast01G361400, Brast08G172200, Brast05G212600, Brast04G197200, Brast05G237800, Brast01G270400, Brast03G153800, Brast01G328100, Brast03G311000, Brast04G126100, Brast10G112000, Brast09G120000, Brast05G225000, Brast08G243400, Brast03G013800, Brast04G065700, Brast04G057100, Brast07G065400, Brast07G241100, Brast03G262500, Brast10G142500, Brast03G163400, Brast01G137600, Brast07G160300,
Brast01G109300, Brast05G049600, Brast01G369000, Brast06G151500, Brast08G125700, Brast08G021900, Brast05G010500, Brast04G009500, Brast10G104900, Brast06G066000, Brast09G099700, Brast07G046000, Brast04G067900, Brast04G263200, Brast01G305000, Brast08G009800, Brast07G048500, Brast02G009800, Brast04G303100, Brast01G103800, Brast10G050700, Brast06G217400, Brast04G304800, Brast06G122500, Brast09G067300,
Brast09G270200, Brast01G340700, Brast06G192800, Brast01G044300, Brast08G102000, Brast02G195700, Brast07G014400, Brast07G057000, Brast08G068700, Brast08G017400, Brast05G075200, Brast03G128000, Brast08G090500, Brast08G062700, Brast01G089000, Brast05G075900, Brast03G194500, Brast04G190900, Brast04G062400, Brast05G263500, Brast01G010200, Brast07G183000, Brast03G280600, Brast04G149500, Brast07G053100,
Brast08G097400, Brast04G163300, Brast10G079100, Brast02G047900, Brast08G107700, Brast05G159100, Brast04G264300, Brast05G118000, Brast02G113300, Brast04G117100, Brast01G250400, Brast01G326300, Brast01G411100, Brast01G060900, Brast10G196500, Brast09G016900, Brast07G237600, Brast07G234700, Brast07G116500, Brast01G207700, Brast03G264400, Brast02G364500, Brast04G260900, Brast02G384000, Brast07G172900,
Brast07G242900, Brast05G275000, Brast09G210800, Brast08G045000, Brast01G124200, Brast06G164200, Brast02G113200, Brast05G084400, Brast02G052900, Brast06G171200, Brast04G298400, Brast04G078200, Brast02G383600, Brast04G267400, Brast04G232300, Brast06G057500, Brast10G183900, Brast07G004900, Brast05G173500, Brast04G038900, Brast10G032900, Brast06G240700, Brast06G140100, Brast05G023400, Brast05G286800,
Brast06G196400, Brast02G065000, Brast05G272300, Brast04G188200, Brast05G238800, Brast05G112100, Brast04G058100, Brast03G213600, Brast01G248000, Brast01G160100, Brast06G062500, Brast03G311400, Brast09G204800, Brast04G036000, Brast03G125800, Brast03G243100, Brast05G135200, Brast06G034400, Brast02G233500, Brast04G264400, Brast10G046400, Brast04G288700, Brast10G069400, Brast03G072700, Brast05G294700,
Brast09G158500, Brast09G118200, Brast06G227900, Brast05G294300, Brast10G175200, Brast04G174900, Brast10G171900, Brast04G310400, Brast09G011800, Brast09G258100, Brast05G238100, Brast08G195600, Brast01G148300, Brast06G126700, Brast03G289700, Brast09G229600, Brast10G116800, Brast04G203400, Brast02G225000, Brast01G294900, Brast08G004900, Brast07G242100, Brast03G137200, Brast06G035500, Brast02G021900,
Brast02G076000, Brast01G036900, Brast09G185900, Brast04G179800, Brast08G046100, Brast01G037800, Brast04G295700, Brast03G090800, Brast07G209500, Brast07G040300, Brast02G178100, Brast02G017100, Brast02G025400, Brast06G052100, Brast02G383300, Brast06G147000, Brast07G141800, Brast10G053400, Brast10G149800, Brast04G251600, Brast06G133300, Brast02G375100, Brast05G127500, Brast02G212200, Brast04G058200,
Brast07G063000, Brast05G042300, Brast04G071600, Brast06G122300, Brast02G128800, Brast02G385100, Brast08G205700, Brast09G093300, Brast09G209700, Brast02G227300, Brast01G150000, Brast10G026600, Brast09G003100, Brast03G064900, Brast01G334600, Brast03G221300, Brast02G079200, Brast02G051600, Brast04G342300, Brast07G033500, Brast03G123800, Brast06G246400, Brast07G040500, Brast05G273600, Brast04G055200,
Brast01G001500, Brast04G109300, Brast08G079000, Brast08G031100, Brast03G175700, Brast04G161600, Brast10G075000, Brast03G089100, Brast10G013100, Brast10G011000, Brast07G206600, Brast10G119600, Brast10G165000, Brast10G106600, Brast03G063500, Brast03G312800, Brast10G013600, Brast02G256900, Brast09G249300, Brast04G052700, Brast05G078200, Brast06G010300, Brast04G247400, Brast08G148300, Brast08G044500,
Brast04G251800, Brast01G267600, Brast03G054000, Brast05G023500, Brast01G167400, Brast02G281200, Brast09G069200, Brast09G163300, Brast08G245600, Brast02G045700, Brast01G400400, Brast05G272000, Brast07G086300, Brast09G002600, Brast05G052300, Brast09G249000, Brast01G244500, Brast04G201600, Brast01G265600, Brast03G198900, Brast02G047100, Brast09G098000, Brast05G259600, Brast01G155700, Brast01G234200,
Brast02G244100, Brast07G164000, Brast05G153600, Brast01G047000, Brast09G206700, Brast04G218500, Brast02G314900, Brast08G168400, Brast02G145900, Brast03G106800, Brast03G281700, Brast01G249000, Brast09G036600, Brast05G256000, Brast05G297900, Brast04G193500, Brast08G076800, Brast08G170300, Brast03G177700, Brast10G092200, Brast03G279700, Brast09G062200, Brast06G058500, Brast07G116100, Brast06G097600,
Brast03G202200, Brast05G060700, Brast04G074600, Brast08G159500, Brast01G266900, Brast06G009700, Brast02G002000, Brast01G103000, Brast06G123200, Brast07G178800, Brast08G065100, Brast06G139400, Brast01G201600, Brast09G267500, Brast08G011800, Brast02G129800, Brast03G004000, Brast10G062900, Brast05G158200, Brast10G196300, Brast05G286400, Brast08G028000, Brast01G110600, Brast03G188700, Brast07G117300,
Brast07G227800, Brast10G026000, Brast10G077500, Brast02G318000, Brast04G337300, Brast02G309200, Brast10G060500, Brast06G061900, Brast03G031300, Brast04G070000, Brast04G045900, Brast01G396900, Brast04G055100, Brast09G150500, Brast07G037400, Brast09G009300, Brast10G142600, Brast04G195800, Brast07G191200, Brast09G065300, Brast04G277100, Brast05G257800, Brast01G330600, Brast02G272900, Brast09G022700,
Brast01G326400, Brast01G224000, Brast04G124300, Brast01G168900, Brast05G255100, Brast01G072500, Brast04G309200, Brast08G064400, Brast02G073800, Brast04G187500, Brast08G111500, Brast10G117000, Brast02G058300, Brast03G095700, Brast02G370600, Brast01G264100, Brast10G156100, Brast05G250400, Brast09G207000, Brast04G290300, Brast02G116400, Brast09G268900, Brast09G207700, Brast03G058500, Brast09G208800,
Brast01G127700, Brast01G242500, Brast07G106900, Brast04G212700, Brast07G097800, Brast04G030500, Brast07G202100, Brast09G058300, Brast07G126500, Brast06G238800, Brast01G377500, Brast01G362200, Brast04G290600, Brast05G103900, Brast04G283300, Brast02G048400, Brast10G175100, Brast04G085000, Brast10G062300, Brast05G193300, Brast10G099400, Brast08G084200, Brast09G188300, Brast04G305100, Brast07G236100,
Brast04G184400, Brast02G205400, Brast07G011100, Brast02G004400, Brast04G231300, Brast09G157800, Brast04G280900, Brast02G321600, Brast03G162300, Brast09G193200, Brast03G307100, Brast05G075700, Brast07G135200, Brast04G185600, Brast10G171400, Brast08G090600, Brast02G004200, Brast04G218100, Brast06G101700, Brast10G036300, Brast01G215800, Brast02G372600, Brast08G051600, Brast01G169200, Brast07G041600,
Brast10G186600, Brast03G086900, Brast08G219100, Brast02G394000, Brast09G013400, Brast01G038500, Brast05G298800, Brast07G198100, Brast01G078700, Brast08G153900, Brast07G101900, Brast09G083700, Brast05G260100, Brast06G141800, Brast04G311800, Brast06G148000, Brast01G073700, Brast05G273900, Brast02G184900, Brast04G319300, Brast08G085800, Brast06G071000, Brast09G188800, Brast08G131100, Brast07G157600,
Brast02G376400, Brast06G073000, Brast08G000400, Brast09G172500, Brast02G003600, Brast01G320500, Brast04G019100, Brast04G148900, Brast04G262400, Brast04G011600, Brast05G159300, Brast02G002400, Brast01G094900, Brast09G075200, Brast04G258900, Brast01G302200, Brast10G046300, Brast05G007000, Brast01G371300, Brast02G182500, Brast10G085300, Brast06G001400, Brast08G017100, Brast05G063800, Brast05G001400,
Brast03G191300, Brast01G396600, Brast05G230800, Brast05G113800, Brast07G125400, Brast05G225200, Brast10G051400, Brast02G204900, Brast06G148500, Brast05G169000, Brast07G246400, Brast08G199800, Brast07G069900, Brast03G250900, Brast08G184800, Brast07G020600, Brast08G038600, Brast08G051000, Brast01G222000, Brast05G279600, Brast02G156700, Brast02G346200, Brast05G236300, Brast01G144600, Brast03G161500,
Brast09G130800, Brast08G097200, Brast01G027400, Brast05G280000, Brast07G118700, Brast03G013700, Brast01G234400, Brast02G131500, Brast06G160000, Brast05G082100, Brast05G004300, Brast04G286900, Brast04G194100, Brast07G231000, Brast08G176600, Brast06G115900, Brast03G301500, Brast02G021600, Brast03G153200, Brast02G382400, Brast03G094500, Brast01G119500, Brast09G096900, Brast10G098500, Brast03G062100,
Brast10G006900, Brast02G317400, Brast10G122400, Brast03G108500, Brast03G224700, Brast10G087500, Brast03G259200, Brast07G144400, Brast06G240600, Brast08G213500, Brast03G144500, Brast05G020600, Brast06G006700, Brast08G121600, Brast07G010700, Brast07G158900, Brast08G020700, Brast04G212300, Brast04G328100, Brast05G047600, Brast03G060900, Brast08G246500, Brast05G160400, Brast09G240600, Brast04G003700,
Brast05G046100, Brast10G136700, Brast04G016500, Brast02G226700, Brast02G192400, Brast09G122100, Brast09G069100, Brast05G210900, Brast10G114000, Brast03G227200, Brast09G170000, Brast10G139100, Brast03G067100, Brast07G122000, Brast02G213300, Brast07G227000, Brast05G254400, Brast04G185200, Brast04G114200, Brast02G338500, Brast08G137600, Brast04G004300, Brast04G016400, Brast01G372900, Brast04G286800,
Brast06G235900, Brast02G066000, Brast01G408400, Brast02G238300, Brast09G092300, Brast03G301400, Brast01G199800, Brast05G028300, Brast05G288300, Brast02G383000, Brast07G137200, Brast02G045500, Brast03G306100, Brast04G142400, Brast06G051500, Brast01G144100, Brast01G258700, Brast02G076500, Brast08G128100, Brast02G391600, Brast10G011700, Brast10G175300, Brast01G139200, Brast03G231600, Brast03G171500,
Brast01G330000, Brast05G301000, Brast04G209500, Brast07G184400, Brast04G094200, Brast02G020900, Brast02G379100, Brast10G073100, Brast05G285800, Brast03G094800, Brast04G028400, Brast01G261400, Brast03G168300, Brast01G122900, Brast05G276400, Brast02G005600, Brast10G192800, Brast09G057300, Brast08G191900, Brast08G087400, Brast04G123900, Brast05G022700, Brast03G058300, Brast07G235000, Brast05G300600,
Brast01G084300, Brast04G211900, Brast02G327200, Brast03G077500, Brast01G392700, Brast09G197900, Brast04G001300, Brast03G129400, Brast09G064800, Brast05G063300, Brast03G079800, Brast02G288800, Brast03G086600, Brast01G075900, Brast06G042200, Brast02G068100, Brast01G082400, Brast05G295900, Brast06G205700, Brast02G267200, Brast05G252400, Brast03G279100, Brast04G263100, Brast06G123100, Brast04G277200,
Brast10G164300, Brast03G233300, Brast10G065300, Brast05G143200, Brast05G084100, Brast03G309500, Brast04G294000, Brast02G223400, Brast01G295300, Brast02G254600, Brast04G191000, Brast07G031900, Brast07G114800, Brast01G223200, Brast06G040100, Brast02G195300, Brast07G095100, Brast06G038000, Brast02G191000, Brast01G016400, Brast10G034800, Brast05G022800, Brast09G248700, Brast05G095200, Brast09G125200,
Brast08G000100, Brast03G073800, Brast04G342800, Brast05G167200, Brast05G059100, Brast05G257100, Brast03G184500, Brast05G138300, Brast09G196300, Brast06G156700, Brast04G065400, Brast05G253500, Brast02G310500, Brast05G284500, Brast02G114800, Brast07G030000, Brast03G296900, Brast03G017100, Brast02G172400, Brast08G016500, Brast05G013500, Brast02G165300, Brast09G255000, Brast03G097700, Brast02G304300,
Brast07G159400, Brast02G246700, Brast03G125400, Brast09G090100, Brast01G289600, Brast03G028500, Brast05G188700, Brast04G188600, Brast01G137700, Brast03G262300, Brast03G281800, Brast04G314400, Brast03G092300, Brast07G150300, Brast04G138100, Brast10G009500, Brast03G296400, Brast04G320700, Brast07G066400, Brast09G061500, Brast06G054600, Brast03G180900, Brast07G050500, Brast03G206700, Brast06G026800,
Brast05G086600, Brast04G241800, Brast07G020400, Brast10G156400, Brast01G296800, Brast08G207700, Brast09G023400, Brast02G375500, Brast02G126000, Brast05G198600, Brast04G225100, Brast01G378500, Brast10G063800, Brast07G067100, Brast09G198200, Brast02G392500, Brast03G238400, Brast05G036500, Brast09G270900, Brast07G020500, Brast10G036500, Brast08G046900, Brast01G304200, Brast05G249200, Brast02G112300,
Brast04G302700, Brast04G065600, Brast09G215800, Brast09G256100, Brast09G252000, Brast02G382300, Brast02G094500, Brast03G073400, Brast02G341700, Brast04G232400, Brast08G204700, Brast09G157900, Brast02G181100, Brast09G095800, Brast03G036600, Brast09G195300, Brast06G182300, Brast02G161100, Brast03G190500, Brast07G201400, Brast09G094000, Brast03G080900, Brast07G176800, Brast02G147500, Brast03G273800,
Brast01G263100, Brast04G005000, Brast06G241800, Brast03G264900, Brast10G171200, Brast07G047700, Brast07G043500, Brast02G043000, Brast04G293600, Brast06G024300, Brast05G233500, Brast04G087600, Brast04G138700, Brast10G050000, Brast10G153700, Brast06G014400, Brast07G225500, Brast01G378100, Brast02G130600, Brast08G082100, Brast04G085200, Brast08G237700, Brast05G197100, Brast03G291100, Brast04G327700,
Brast08G218900, Brast05G176900, Brast02G313700, Brast02G210000, Brast07G179700, Brast03G113100, Brast03G210700, Brast01G044800, Brast06G012200, Brast01G309000, Brast07G238600, Brast07G038900, Brast09G055500, Brast05G219900, Brast03G151900, Brast02G186000, Brast03G093800, Brast08G174600, Brast05G026900, Brast04G281600, Brast06G166100, Brast01G230200, Brast01G237900, Brast08G144700, Brast04G128000,
Brast03G245100, Brast02G156900, Brast07G046300, Brast01G219400, Brast02G123100, Brast10G196700, Brast10G011300, Brast01G062300, Brast03G093700, Brast02G242100, Brast03G276400, Brast04G007900, Brast05G076100, Brast04G176400, Brast04G269800, Brast04G220300, Brast03G097300, Brast06G103800, Brast02G355000, Brast05G029200, Brast06G092900, Brast07G219800, Brast04G056500, Brast01G204500
